L-lysine biosynthesis via DAP pathway in Pseudonocardia petroleophila

Class: Amino-acid biosynthesis. Proteins placed by automatic annotation (unreviewed entries).

Sub-pathway: (S)-tetrahydrodipicolinate from L-aspartate
Step 1 of 4: aspartate kinase (EC 2.7.2.4). Genes: H6H00_06590 (A0A7G7MLF5)
  L-aspartate + ATP = 4-phospho-L-aspartate + ADP [RHEA:23776]
Step 2 of 4: aspartate-semialdehyde dehydrogenase (EC 1.2.1.11). Genes: asd (H6H00_06585, A0A7G7MLF4)
  L-aspartate 4-semialdehyde + phosphate + NADP(+) = 4-phospho-L-aspartate + NADPH + H(+) [RHEA:24284]
Step 3 of 4: 4-hydroxy-tetrahydrodipicolinate synthase (EC 4.3.3.7). Genes: dapA (H6H00_16690, A0A7G7MAW3), dapA (H6H00_15760, A0A7G7MQW9)
  L-aspartate 4-semialdehyde + pyruvate = (2S,4S)-4-hydroxy-2,3,4,5-tetrahydrodipicolinate + H2O + H(+) [RHEA:34171]
Step 4 of 4: 4-hydroxy-tetrahydrodipicolinate reductase (EC 1.17.1.8). Genes: dapB (H6H00_16645, A0A7G7MAV4)
  (S)-2,3,4,5-tetrahydrodipicolinate + NAD(+) + H2O = (2S,4S)-4-hydroxy-2,3,4,5-tetrahydrodipicolinate + NADH + H(+) [RHEA:35323]
  (S)-2,3,4,5-tetrahydrodipicolinate + NADP(+) + H2O = (2S,4S)-4-hydroxy-2,3,4,5-tetrahydrodipicolinate + NADPH + H(+) [RHEA:35331]

Sub-pathway: LL-2,6-diaminopimelate from (S)-tetrahydrodipicolinate (succinylase route)
Step 1 of 3: 2,3,4,5-tetrahydropyridine-2,6-dicarboxylate N-succinyltransferase (EC 2.3.1.117). Genes: dapD (H6H00_03585, A0A7G7MK08)
  (S)-2,3,4,5-tetrahydrodipicolinate + succinyl-CoA + H2O = (S)-2-succinylamino-6-oxoheptanedioate + CoA [RHEA:17325]

Sub-pathway: DL-2,6-diaminopimelate from LL-2,6-diaminopimelate
Step 1 of 1: diaminopimelate epimerase (EC 5.1.1.7). Genes: dapF (H6H00_17045, A0A7G7MB23)
  (2S,6S)-2,6-diaminopimelate = meso-2,6-diaminopimelate [RHEA:15393]

Sub-pathway: L-lysine from DL-2,6-diaminopimelate
Step 1 of 1: diaminopimelate decarboxylase (EC 4.1.1.20). Genes: lysA (H6H00_13850, A0A7G7MPZ6)
  meso-2,6-diaminopimelate + H(+) = L-lysine + CO2 [RHEA:15101]
